Cell Envelope Biosynthesis in Hydrogenobacter thermophilus TK 6
Subsystem of EMBL GEMs Hydrogenobacter thermophilus TK 6, a genome-scale metabolic model of Hydrogenobacter thermophilus TK 6. It holds 95 reactions and 24 genes.
The model file names no subsystems; reactions are grouped by the subsystem or pathway that their identifiers have in BiGG, VMH, KEGG or MetaCyc, so a group may be only a fragment of its pathway.

1. 3-oxoacyl-[acyl-carrier-protein] reductase (n-C4:0) (3OAR40), EC 1.1.1.100
   Acetoacetyl-ACP + H+ + NADPH <-> (3R)-3-Hydroxyacyl-[acyl-carrier protein] + NADP+  (cytosol)
   Genes: WP_012963135.1

2. 3-hydroxyacyl-[acyl-carrier-protein] dehydratase (n-C4:0) (3HAD40), EC 4.2.1.58
   (3R)-3-Hydroxyacyl-[acyl-carrier protein] -> But-2-enoyl-[acyl-carrier protein] + H2O  (cytosol)
   Genes: WP_012963274.1

3. Enoyl-[acyl-carrier-protein] reductase (NADH) (n-C4:0) (EAR40x), EC 2.3.1.-
   But-2-enoyl-[acyl-carrier protein] + H+ + NADH -> Butyryl-ACP (n-C4:0ACP) + NAD+  (cytosol)
   Genes: WP_012962659.1

4. 3-oxoacyl-[acyl-carrier-protein] synthase (n-C6:0) (3OAS60), EC 2.3.1.86
   Butyryl-ACP (n-C4:0ACP) + H+ + Malonyl-[acyl-carrier protein] -> 3-Oxohexanoyl-[acyl-carrier protein] + Acyl carrier protein + CO2  (cytosol)
   Genes: WP_012962896.1 or WP_012963444.1

5. 3-oxoacyl-[acyl-carrier-protein] reductase (n-C6:0) (3OAR60), EC 2.3.1.86
   3-Oxohexanoyl-[acyl-carrier protein] + H+ + NADPH <-> (R)-3-Hydroxyhexanoyl-[acyl-carrier protein] + NADP+  (cytosol)
   Genes: WP_012963135.1

6. 3-hydroxyacyl-[acyl-carrier-protein] dehydratase (n-C6:0) (3HAD60), EC 4.2.1.59
   (R)-3-Hydroxyhexanoyl-[acyl-carrier protein] -> H2O + Trans-Hex-2-enoyl-[acyl-carrier protein]  (cytosol)
   Genes: WP_012963274.1

7. Enoyl-[acyl-carrier-protein] reductase (NADH) (n-C6:0) (EAR60x), EC 2.3.1.-
   H+ + NADH + Trans-Hex-2-enoyl-[acyl-carrier protein] -> Hexanoyl-ACP (n-C6:0ACP) + NAD+  (cytosol)
   Genes: WP_012962659.1

8. 3-oxoacyl-[acyl-carrier-protein] synthase (n-C8:0) (3OAS80), EC 2.3.1.86
   H+ + Hexanoyl-ACP (n-C6:0ACP) + Malonyl-[acyl-carrier protein] -> 3-Oxooctanoyl-[acyl-carrier protein] + Acyl carrier protein + CO2  (cytosol)
   Genes: WP_012962896.1 or WP_012963444.1

9. 3-oxoacyl-[acyl-carrier-protein] reductase (n-C8:0) (3OAR80), EC 2.3.1.86
   3-Oxooctanoyl-[acyl-carrier protein] + H+ + NADPH <-> (R)-3-Hydroxyoctanoyl-[acyl-carrier protein] + NADP+  (cytosol)
   Genes: WP_012963135.1

10. 3-hydroxyacyl-[acyl-carrier-protein] dehydratase (n-C8:0) (3HAD80), EC 4.2.1.59
   (R)-3-Hydroxyoctanoyl-[acyl-carrier protein] -> H2O + Trans-Oct-2-enoyl-[acyl-carrier protein]  (cytosol)
   Genes: WP_012963274.1

11. Enoyl-[acyl-carrier-protein] reductase (NADH) (n-C8:0) (EAR80x), EC 2.3.1.-
   H+ + NADH + Trans-Oct-2-enoyl-[acyl-carrier protein] -> NAD+ + Octanoyl-ACP (n-C8:0ACP)  (cytosol)
   Genes: WP_012962659.1

12. 3-oxoacyl-[acyl-carrier-protein] synthase (n-C10:0) (3OAS100), EC 2.3.1.86
   H+ + Malonyl-[acyl-carrier protein] + Octanoyl-ACP (n-C8:0ACP) -> 3-Oxodecanoyl-[acyl-carrier protein] + Acyl carrier protein + CO2  (cytosol)
   Genes: WP_012962896.1 or WP_012963444.1

13. 3-oxoacyl-[acyl-carrier-protein] reductase (n-C10:0) (3OAR100), EC 2.3.1.86
   3-Oxodecanoyl-[acyl-carrier protein] + H+ + NADPH <-> (R)-3-Hydroxydecanoyl-[acyl-carrier protein] + NADP+  (cytosol)
   Genes: WP_012963135.1

14. 3-hydroxyacyl-[acyl-carrier-protein] dehydratase (n-C10:0) (3HAD100), EC 4.2.1.59
   (R)-3-Hydroxydecanoyl-[acyl-carrier protein] -> H2O + Trans-Dec-2-enoyl-[acyl-carrier protein]  (cytosol)
   Genes: WP_012963274.1

15. Enoyl-[acyl-carrier-protein] reductase (NADH) (n-C10:0) (EAR100x), EC 2.3.1.-
   H+ + NADH + Trans-Dec-2-enoyl-[acyl-carrier protein] -> Decanoyl-ACP (n-C10:0ACP) + NAD+  (cytosol)
   Genes: WP_012962659.1

16. 3-oxoacyl-[acyl-carrier-protein] synthase (n-C12:0) (3OAS120), EC 2.3.1.86
   Decanoyl-ACP (n-C10:0ACP) + H+ + Malonyl-[acyl-carrier protein] -> 3-Oxododecanoyl-[acyl-carrier protein] + Acyl carrier protein + CO2  (cytosol)
   Genes: WP_012962896.1 or WP_012963444.1

17. 3-oxoacyl-[acyl-carrier-protein] reductase (n-C12:0) (3OAR120), EC 2.3.1.86
   3-Oxododecanoyl-[acyl-carrier protein] + H+ + NADPH <-> (R)-3-Hydroxydodecanoyl-[acyl-carrier protein] + NADP+  (cytosol)
   Genes: WP_012963135.1

18. 3-hydroxyacyl-[acyl-carrier-protein] dehydratase (n-C12:0) (3HAD120), EC 4.2.1.59
   (R)-3-Hydroxydodecanoyl-[acyl-carrier protein] -> H2O + Trans-Dodec-2-enoyl-[acyl-carrier protein]  (cytosol)
   Genes: WP_012963274.1

19. Enoyl-[acyl-carrier-protein] reductase (NADH) (n-C12:0) (EAR120x), EC 2.3.1.-
   H+ + NADH + Trans-Dodec-2-enoyl-[acyl-carrier protein] -> Dodecanoyl-ACP (n-C12:0ACP) + NAD+  (cytosol)
   Genes: WP_012962659.1

20. 3-oxoacyl-[acyl-carrier-protein] synthase (n-C14:0) (3OAS140), EC 2.3.1.86
   Dodecanoyl-ACP (n-C12:0ACP) + H+ + Malonyl-[acyl-carrier protein] -> 3-Oxotetradecanoyl-[acyl-carrier protein] + Acyl carrier protein + CO2  (cytosol)
   Genes: WP_012962896.1 or WP_012963444.1

21. 3-oxoacyl-[acyl-carrier-protein] reductase (n-C14:0) (3OAR140), EC 2.3.1.86
   3-Oxotetradecanoyl-[acyl-carrier protein] + H+ + NADPH <-> (R)-3-Hydroxytetradecanoyl-[acyl-carrier protein] + NADP+  (cytosol)
   Genes: WP_012963135.1

22. 3-hydroxyacyl-[acyl-carrier-protein] dehydratase (n-C14:0) (3HAD140), EC 4.2.1.59
   (R)-3-Hydroxytetradecanoyl-[acyl-carrier protein] -> H2O + Trans-Tetradec-2-enoyl-[acyl-carrier protein]  (cytosol)
   Genes: WP_012963274.1

23. Enoyl-[acyl-carrier-protein] reductase (NADH) (n-C14:0) (EAR140x), EC 2.3.1.-
   H+ + NADH + Trans-Tetradec-2-enoyl-[acyl-carrier protein] -> Myristoyl-ACP (n-C14:0ACP) + NAD+  (cytosol)
   Genes: WP_012962659.1

24. 3-oxoacyl-[acyl-carrier-protein] synthase (n-C16:0) (3OAS160), EC 2.3.1.86
   H+ + Malonyl-[acyl-carrier protein] + Myristoyl-ACP (n-C14:0ACP) -> 3-Oxohexadecanoyl-[acyl-carrier protein] + Acyl carrier protein + CO2  (cytosol)
   Genes: WP_012962896.1 or WP_012963444.1

25. 3-oxoacyl-[acyl-carrier-protein] reductase (n-C16:0) (3OAR160), EC 2.3.1.86
   3-Oxohexadecanoyl-[acyl-carrier protein] + H+ + NADPH <-> R-3-hydroxypalmitoyl-[acyl-carrier protein] + NADP+  (cytosol)
   Genes: WP_012963135.1

26. 3-hydroxyacyl-[acyl-carrier-protein] dehydratase (n-C16:0) (3HAD160), EC 4.2.1.59
   R-3-hydroxypalmitoyl-[acyl-carrier protein] -> H2O + Trans-Hexadec-2-enoyl-[acyl-carrier protein]  (cytosol)
   Genes: WP_012963274.1

27. Enoyl-[acyl-carrier-protein] reductase (NADH) (n-C16:0) (EAR160x), EC 1.3.1.9
   H+ + NADH + Trans-Hexadec-2-enoyl-[acyl-carrier protein] -> NAD+ + Palmitoyl-ACP (n-C16:0ACP)  (cytosol)
   Genes: WP_012962659.1

28. 3-oxoacyl-[acyl-carrier-protein] synthase (n-C18:0) (3OAS180), EC 2.3.1.41
   H+ + Malonyl-[acyl-carrier protein] + Palmitoyl-ACP (n-C16:0ACP) -> 3-Oxooctadecanoyl-[acyl-carrier protein] + Acyl carrier protein + CO2  (cytosol)
   Genes: WP_012962896.1 or WP_012963444.1

29. 3-oxoacyl-[acyl-carrier-protein] reductase (n-C18:0) (3OAR180), EC 1.1.1.100
   3-Oxooctadecanoyl-[acyl-carrier protein] + H+ + NADPH <-> (R)-3-Hydroxyoctadecanoyl-[acyl-carrier protein] + NADP+  (cytosol)
   Genes: WP_012963135.1

30. 3-hydroxyacyl-[acyl-carrier-protein] dehydratase (n-C18:0) (3HAD180), EC 4.2.1.61
   (R)-3-Hydroxyoctadecanoyl-[acyl-carrier protein] -> H2O + Trans-octadec-2-enoyl-[acyl-carrier protein]  (cytosol)
   Genes: WP_012963274.1

31. Enoyl-[acyl-carrier-protein] reductase (NADH) (n-C18:0) (EAR180x), EC 1.3.1.9
   H+ + NADH + Trans-octadec-2-enoyl-[acyl-carrier protein] -> NAD+ + Octadecanoyl-ACP (n-C18:0ACP)  (cytosol)
   Genes: WP_012962659.1

32. Enoyl-[acyl-carrier-protein] reductase (NADPH) (n-C18:0) (EAR180y), EC 1.3.1.10
   H+ + NADPH + Trans-octadec-2-enoyl-[acyl-carrier protein] -> NADP+ + Octadecanoyl-ACP (n-C18:0ACP)  (cytosol)
   Genes: WP_012962659.1

33. Acyl-[acyl-carrier-protein] synthetase (n-C14:0) (AACPS1), EC 6.2.1.20
   Acyl carrier protein + ATP + Tetradecanoate (n-C14:0) -> AMP + Myristoyl-ACP (n-C14:0ACP) + Diphosphate  (cytosol)
   Genes: WP_012962852.1

34. Acyl-[acyl-carrier-protein] synthetase  (n-C14:1) (AACPS2), EC 6.2.1.20
   Acyl carrier protein + ATP + Tetradecenoate (n-C14:1) -> AMP + Diphosphate + Cis-tetradec-7-enoyl-[acyl-carrier protein] (n-C14:1)  (cytosol)
   Genes: WP_012962852.1

35. 3-oxoacyl-[acyl-carrier-protein] synthase (n-C16:1) (3OAS161), EC 2.3.1.41
   H+ + Malonyl-[acyl-carrier protein] + Cis-tetradec-7-enoyl-[acyl-carrier protein] (n-C14:1) -> 3-oxo-cis-palm-9-eoyl-[acyl-carrier protein] + Acyl carrier protein + CO2  (cytosol)
   Genes: WP_012962896.1 or WP_012963444.1

36. 3-oxoacyl-[acyl-carrier-protein] reductase (n-C16:1) (3OAR161), EC 1.1.1.100
   3-oxo-cis-palm-9-eoyl-[acyl-carrier protein] + H+ + NADPH -> (R)-3-hydroxy-cis-palm-9-eoyl-[acyl-carrier protein] + NADP+  (cytosol)
   Genes: WP_012963135.1

37. 3-hydroxyacyl-[acyl-carrier-protein] dehydratase (n-C16:1) (3HAD161), EC 4.2.1.61
   (R)-3-hydroxy-cis-palm-9-eoyl-[acyl-carrier protein] -> H2O + Trans-3-cis-9-palmitoleoyl-[acyl-carrier protein]  (cytosol)
   Genes: WP_012963274.1

38. Enoyl-[acyl-carrier-protein] reductase (NADH) (n-C16:1) (EAR161x), EC 1.3.1.9
   H+ + NADH + Trans-3-cis-9-palmitoleoyl-[acyl-carrier protein] -> Cis-hexadec-9-enoyl-[acyl-carrier protein] (n-C16:1) + NAD+  (cytosol)
   Genes: WP_012962659.1

39. 3-oxoacyl-[acyl-carrier-protein] synthase (n-C18:1) (3OAS181), EC 2.3.1.179
   H+ + Cis-hexadec-9-enoyl-[acyl-carrier protein] (n-C16:1) + Malonyl-[acyl-carrier protein] -> 3-oxo-cis-vacc-11-enoyl-[acyl-carrier protein] + Acyl carrier protein + CO2  (cytosol)
   Genes: WP_012962896.1 or WP_012963444.1

40. 3-oxoacyl-[acyl-carrier-protein] reductase (n-C18:1) (3OAR181), EC 1.1.1.100
   3-oxo-cis-vacc-11-enoyl-[acyl-carrier protein] + H+ + NADPH -> (R)-3-hydroxy-cis-vacc-11-enoyl-[acyl-carrier protein] + NADP+  (cytosol)
   Genes: WP_012963135.1

41. 3-hydroxyacyl-[acyl-carrier-protein] dehydratase (n-C18:1) (3HAD181), EC 4.2.1.61
   (R)-3-hydroxy-cis-vacc-11-enoyl-[acyl-carrier protein] -> H2O + Trans-3-cis-11-vacceoyl-[acyl-carrier protein]  (cytosol)
   Genes: WP_012963274.1

42. Enoyl-[acyl-carrier-protein] reductase (NADH) (n-C18:1) (EAR181x), EC 1.3.1.9
   H+ + NADH + Trans-3-cis-11-vacceoyl-[acyl-carrier protein] -> NAD+ + Cis-octadec-11-enoyl-[acyl-carrier protein] (n-C18:1)  (cytosol)
   Genes: WP_012962659.1

43. Enoyl-[acyl-carrier-protein] reductase (NADPH) (n-C18:1) (EAR181y), EC 1.3.1.10
   H+ + NADPH + Trans-3-cis-11-vacceoyl-[acyl-carrier protein] -> NADP+ + Cis-octadec-11-enoyl-[acyl-carrier protein] (n-C18:1)  (cytosol)
   Genes: WP_012962659.1

44. Acyl-[acyl-carrier-protein] synthetase  (n-C16:0) (AACPS3), EC 6.2.1.20
   Acyl carrier protein + ATP + Hexadecanoate (n-C16:0) -> AMP + Palmitoyl-ACP (n-C16:0ACP) + Diphosphate  (cytosol)
   Genes: WP_012962852.1

45. Acyl-[acyl-carrier-protein] synthetase  (n-C16:1) (AACPS4)
   Acyl carrier protein + ATP + Hexadecenoate (n-C16:1) -> AMP + Cis-hexadec-9-enoyl-[acyl-carrier protein] (n-C16:1) + Diphosphate  (cytosol)
   Genes: WP_012962852.1

46. Acyl-[acyl-carrier-protein] synthetase  (n-C18:1) (AACPS5)
   Acyl carrier protein + ATP + Octadecenoate (n-C18:1) -> AMP + Cis-octadec-11-enoyl-[acyl-carrier protein] (n-C18:1) + Diphosphate  (cytosol)
   Genes: WP_012962852.1

47. Acyl-[acyl-carrier-protein] synthetase  (n-C18:0) (AACPS6), EC 6.2.1.20
   Acyl carrier protein + ATP + Octadecanoate (n-C18:0) -> AMP + Octadecanoyl-ACP (n-C18:0ACP) + Diphosphate  (cytosol)
   Genes: WP_012962852.1

48. Acyl-[acyl-carrier-protein] synthetase  (n-C12:0) (AACPS7), EC 6.2.1.
   Acyl carrier protein + ATP + Dodecanoate (n-C12:0) -> AMP + Dodecanoyl-ACP (n-C12:0ACP) + Diphosphate  (cytosol)
   Genes: WP_012962852.1

49. Acyl-[acyl-carrier-protein] synthetase  (n-C10:0) (AACPS8), EC 6.2.1.20
   Acyl carrier protein + ATP + Decanoate (n-C10:0) -> AMP + Decanoyl-ACP (n-C10:0ACP) + Diphosphate  (cytosol)
   Genes: WP_012962852.1

50. Fatty-acyl-ACP hydrolase (FA100ACPHi), EC 3.1.2.21
   Decanoyl-ACP (n-C10:0ACP) + H2O -> Acyl carrier protein + Decanoate (n-C10:0) + H+  (cytosol)

51. Acyl-[acyl-carrier-protein] synthetase  (n-C8:0) (AACPS9), EC 6.2.1.
   Acyl carrier protein + ATP + Octanoate (n-C8:0) -> AMP + Octanoyl-ACP (n-C8:0ACP) + Diphosphate  (cytosol)
   Genes: WP_012962852.1

52. Fatty-acyl-ACP hydrolase (FA80ACPHi), EC 3.1.2.21
   H2O + Octanoyl-ACP (n-C8:0ACP) -> Acyl carrier protein + H+ + Octanoate (n-C8:0)  (cytosol)

53. Enoyl-[acyl-carrier-protein] reductase (NADPH) (n-C16:1) (EAR161y), EC 1.3.1.10
   H+ + NADPH + Trans-3-cis-9-palmitoleoyl-[acyl-carrier protein] -> Cis-hexadec-9-enoyl-[acyl-carrier protein] (n-C16:1) + NADP+  (cytosol)
   Genes: WP_012962659.1

54. Enoyl-[acyl-carrier-protein] reductase (NADPH) (n-C16:0) (EAR160y), EC 1.3.1.10
   H+ + NADPH + Trans-Hexadec-2-enoyl-[acyl-carrier protein] -> NADP+ + Palmitoyl-ACP (n-C16:0ACP)  (cytosol)
   Genes: WP_012962659.1

55. Enoyl-[acyl-carrier-protein] reductase (NADPH) (n-C14:0) (EAR140y), EC 2.3.1.86
   H+ + NADPH + Trans-Tetradec-2-enoyl-[acyl-carrier protein] -> Myristoyl-ACP (n-C14:0ACP) + NADP+  (cytosol)
   Genes: WP_012962659.1

56. Enoyl-[acyl-carrier-protein] reductase (NADPH) (n-C12:0) (EAR120y), EC 2.3.1.86
   H+ + NADPH + Trans-Dodec-2-enoyl-[acyl-carrier protein] -> Dodecanoyl-ACP (n-C12:0ACP) + NADP+  (cytosol)
   Genes: WP_012962659.1

57. Enoyl-[acyl-carrier-protein] reductase (NADPH) (n-C10:0) (EAR100y), EC 2.3.1.86
   H+ + NADPH + Trans-Dec-2-enoyl-[acyl-carrier protein] -> Decanoyl-ACP (n-C10:0ACP) + NADP+  (cytosol)
   Genes: WP_012962659.1

58. Trans-2-decenoyl-ACP isomerase (T2DECAI)
   Trans-Dec-2-enoyl-[acyl-carrier protein] <-> Cis-dec-3-enoyl-[acyl-carrier protein] (n-C10:1)  (cytosol)
   Genes: WP_012963274.1

59. 3-oxoacyl-[acyl-carrier-protein] synthase (n-C12:1) (3OAS121), EC 2.3.1.41
   Cis-dec-3-enoyl-[acyl-carrier protein] (n-C10:1) + H+ + Malonyl-[acyl-carrier protein] -> 3-oxo-cis-dodec-5-enoyl-[acyl-carrier protein] + Acyl carrier protein + CO2  (cytosol)
   Genes: WP_012962896.1 or WP_012963444.1

60. 3-oxoacyl-[acyl-carrier-protein] reductase (n-C12:1) (3OAR121), EC 1.1.1.100
   3-oxo-cis-dodec-5-enoyl-[acyl-carrier protein] + H+ + NADPH -> (R)-3-hydroxy-cis-dodec-5-enoyl-[acyl-carrier protein] + NADP+  (cytosol)
   Genes: WP_012963135.1

61. 3-hydroxyacyl-[acyl-carrier-protein] dehydratase (n-C12:1) (3HAD121), EC 4.2.1.61
   (R)-3-hydroxy-cis-dodec-5-enoyl-[acyl-carrier protein] -> H2O + Trans-3-cis-5-dodecenoyl-[acyl-carrier protein]  (cytosol)
   Genes: WP_012963274.1

62. Enoyl-[acyl-carrier-protein] reductase (NADH) (n-C12:1) (EAR121x), EC 1.3.1.9
   H+ + NADH + Trans-3-cis-5-dodecenoyl-[acyl-carrier protein] -> Cis-dodec-5-enoyl-[acyl-carrier protein] (n-C12:1) + NAD+  (cytosol)
   Genes: WP_012962659.1

63. 3-oxoacyl-[acyl-carrier-protein] synthase (n-C14:1) (3OAS141), EC 2.3.1.41
   Cis-dodec-5-enoyl-[acyl-carrier protein] (n-C12:1) + H+ + Malonyl-[acyl-carrier protein] -> 3-oxo-cis-myristol-7-eoyl-[acyl-carrier protein] + Acyl carrier protein + CO2  (cytosol)
   Genes: WP_012962896.1 or WP_012963444.1

64. 3-oxoacyl-[acyl-carrier-protein] reductase (n-C14:1) (3OAR141), EC 1.1.1.100
   3-oxo-cis-myristol-7-eoyl-[acyl-carrier protein] + H+ + NADPH -> (R)-3-hydroxy-cis-myristol-7-eoyl-[acyl-carrier protein] + NADP+  (cytosol)
   Genes: WP_012963135.1

65. 3-hydroxyacyl-[acyl-carrier-protein] dehydratase (n-C14:1) (3HAD141), EC 4.2.1.61
   (R)-3-hydroxy-cis-myristol-7-eoyl-[acyl-carrier protein] -> H2O + Trans-3-cis-7-myristoleoyl-[acyl-carrier protein]  (cytosol)
   Genes: WP_012963274.1

66. Enoyl-[acyl-carrier-protein] reductase (NADH) (n-C14:1) (EAR141x), EC 1.3.1.9
   H+ + NADH + Trans-3-cis-7-myristoleoyl-[acyl-carrier protein] -> NAD+ + Cis-tetradec-7-enoyl-[acyl-carrier protein] (n-C14:1)  (cytosol)
   Genes: WP_012962659.1

67. Enoyl-[acyl-carrier-protein] reductase (NADPH) (n-C14:1) (EAR141y), EC 1.3.1.10
   H+ + NADPH + Trans-3-cis-7-myristoleoyl-[acyl-carrier protein] -> NADP+ + Cis-tetradec-7-enoyl-[acyl-carrier protein] (n-C14:1)  (cytosol)
   Genes: WP_012962659.1

68. Enoyl-[acyl-carrier-protein] reductase (NADPH) (n-C12:1) (EAR121y), EC 1.3.1.10
   H+ + NADPH + Trans-3-cis-5-dodecenoyl-[acyl-carrier protein] -> Cis-dodec-5-enoyl-[acyl-carrier protein] (n-C12:1) + NADP+  (cytosol)
   Genes: WP_012962659.1

69. Enoyl-[acyl-carrier-protein] reductase (NADPH) (n-C8:0) (EAR80y), EC 2.3.1.86
   H+ + NADPH + Trans-Oct-2-enoyl-[acyl-carrier protein] -> NADP+ + Octanoyl-ACP (n-C8:0ACP)  (cytosol)
   Genes: WP_012962659.1

70. Enoyl-[acyl-carrier-protein] reductase (NADPH) (n-C6:0) (EAR60y), EC 2.3.1.86
   H+ + NADPH + Trans-Hex-2-enoyl-[acyl-carrier protein] -> Hexanoyl-ACP (n-C6:0ACP) + NADP+  (cytosol)
   Genes: WP_012962659.1

71. Enoyl-[acyl-carrier-protein] reductase (NADPH) (n-C4:0) (EAR40y), EC 2.3.1.86
   But-2-enoyl-[acyl-carrier protein] + H+ + NADPH -> Butyryl-ACP (n-C4:0ACP) + NADP+  (cytosol)
   Genes: WP_012962659.1

72. D-alanine-D-alanine ligase (reversible) (ALAALAr), EC 6.3.2.4
   2 D-Alanine + ATP <-> ADP + D-Alanyl-D-alanine + H+ + Phosphate  (cytosol)
   Genes: WP_012964424.1

73. UDP-N-acetylmuramoyl-L-alanyl-D-glutamyl-meso-2,6-diaminopimeloyl-D-alanyl-D-alanine synthetase (UGMDDS), EC 6.3.2.10
   D-Alanyl-D-alanine + ATP + UDP-N-acetylmuramoyl-L-alanyl-D-gamma-glutamyl-meso-2,6-diaminopimelate -> ADP + H+ + Phosphate + UDP-N-acetylmuramoyl-L-alanyl-D-glutamyl-meso-2,6-diaminopimeloyl-D-alanyl-D-alanine  (cytosol)
   Genes: WP_012964355.1

74. Phospho-N-acetylmuramoyl-pentapeptide-transferase (meso-2,6-diaminopimelate) (PAPPT3), EC 2.7.8.13
   Undecaprenyl phosphate + UDP-N-acetylmuramoyl-L-alanyl-D-glutamyl-meso-2,6-diaminopimeloyl-D-alanyl-D-alanine -> Undecaprenyl-diphospho-N-acetylmuramoyl-L-alanyl-D-glutamyl-meso-2,6-diaminopimeloyl-D-alanyl-D-alanine + UMP  (cytosol)
   Genes: WP_012962858.1

75. UDP-N-acetylglucosamine-N-acetylmuramyl-(pentapeptide)pyrophosphoryl-undecaprenol N-acetylglucosamine transferase (UAGPT3), EC 2.4.1.227
   UDP-N-acetyl-D-glucosamine + Undecaprenyl-diphospho-N-acetylmuramoyl-L-alanyl-D-glutamyl-meso-2,6-diaminopimeloyl-D-alanyl-D-alanine -> H+ + Undecaprenyl-diphospho-N-acetylmuramoyl-(N-acetylglucosamine)-L-ala-D-glu-meso-2,6-diaminopimeloyl-D-ala-D-ala + UDP  (cytosol)
   Genes: WP_012963243.1

76. Fatty-acid-CoA ligase (tetradecenoate transport via vectoral Co-A coupling) (FACOAL141t2pp)
   ATP [cytosol] + CoA [cytosol] + H+ [periplasm] + Tetradecenoate (n-C14:1) [periplasm] -> AMP [cytosol] + H+ [cytosol] + Diphosphate [cytosol] + Tetradecenoyl-CoA (n-C14:1CoA) [cytosol]

77. Fatty-acid-CoA thioesterase (tetradecenoate) (FACOAE141)
   H2O + Tetradecenoyl-CoA (n-C14:1CoA) -> CoA + H+ + Tetradecenoate (n-C14:1)  (cytosol)

78. Fatty-acid-CoA ligase (hexadecenoate transport via vectoral Co-A coupling) (FACOAL161t2pp)
   ATP [cytosol] + CoA [cytosol] + H+ [periplasm] + Hexadecenoate (n-C16:1) [periplasm] -> AMP [cytosol] + H+ [cytosol] + Hexadecenoyl-CoA (n-C16:1CoA) [cytosol] + Diphosphate [cytosol]

79. Fatty-acid-CoA thioesterase (hexadecenoate) (FACOAE161)
   H2O + Hexadecenoyl-CoA (n-C16:1CoA) -> CoA + H+ + Hexadecenoate (n-C16:1)  (cytosol)

80. Glucosamine-1-phosphate N-acetyltransferase (G1PACT), EC 2.3.1.157
   Acetyl-CoA + D-Glucosamine 1-phosphate -> N-Acetyl-D-glucosamine 1-phosphate + CoA + H+  (cytosol)
   Genes: WP_012964535.1

81. UDP-N-acetylglucosamine diphosphorylase (UAGDP), EC 2.7.7.23
   N-Acetyl-D-glucosamine 1-phosphate + H+ + UTP -> Diphosphate + UDP-N-acetyl-D-glucosamine  (cytosol)
   Genes: WP_012964535.1

82. UDP-N-acetylglucosamine 1-carboxyvinyltransferase (UAGCVT), EC 2.5.1.7
   Phosphoenolpyruvate + UDP-N-acetyl-D-glucosamine -> Phosphate + UDP-N-acetyl-3-O-(1-carboxyvinyl)-D-glucosamine  (cytosol)
   Genes: WP_012962980.1

83. UDP-N-acetylenolpyruvoylglucosamine reductase (UAPGR), EC 1.3.1.98
   H+ + NADPH + UDP-N-acetyl-3-O-(1-carboxyvinyl)-D-glucosamine -> NADP+ + UDP-N-acetylmuramate  (cytosol)
   Genes: WP_012964423.1

84. UDP-N-acetylmuramoyl-L-alanine synthetase (UAMAS), EC 6.3.2.8
   L-Alanine + ATP + UDP-N-acetylmuramate -> ADP + H+ + Phosphate + UDP-N-acetylmuramoyl-L-alanine  (cytosol)
   Genes: WP_012963925.1

85. UDP-N-acetylmuramoyl-L-alanyl-D-glutamate synthetase (UAMAGS), EC 6.3.2.9
   ATP + D-Glutamate + UDP-N-acetylmuramoyl-L-alanine -> ADP + H+ + Phosphate + UDP-N-acetylmuramoyl-L-alanyl-D-glutamate  (cytosol)
   Genes: WP_012962724.1

86. UDP-N-acetylmuramoyl-L-alanyl-D-glutamyl-meso-2,6-diaminopimelate synthetase (UAAGDS), EC 6.3.2.13
   Meso-2,6-Diaminoheptanedioate + ATP + UDP-N-acetylmuramoyl-L-alanyl-D-glutamate -> ADP + H+ + Phosphate + UDP-N-acetylmuramoyl-L-alanyl-D-gamma-glutamyl-meso-2,6-diaminopimelate  (cytosol)
   Genes: WP_012963832.1

87. UTP-glucose-1-phosphate uridylyltransferase (irreversible) (GALUi), EC 2.7.7.9
   D-Glucose 1-phosphate + H+ + UTP -> Diphosphate + UDPglucose  (cytosol)
   Genes: WP_012963244.1

88. UDPglucose 6-dehydrogenase (UDPGD), EC 1.1.1.22
   H2O + 2 NAD+ + UDPglucose -> 3 H+ + 2 NADH + UDP-D-glucuronate  (cytosol)
   Genes: WP_012963015.1

89. Glutamine-fructose-6-phosphate transaminase (GF6PTA), EC 2.6.1.16
   D-Fructose 6-phosphate + L-Glutamine -> D-Glucosamine 6-phosphate + L-Glutamate  (cytosol)
   Genes: WP_012964349.1

90. Glutamate racemase (GLUR), EC 5.1.1.3
   D-Glutamate <-> L-Glutamate  (cytosol)
   Genes: WP_012964540.1

91. Myo-inositol 1-phosphatase (MI1PP), EC 3.1.3.25
   H2O + 1D-myo-Inositol 1-phosphate -> Myo-Inositol + Phosphate  (cytosol)
   Genes: WP_012964127.1

92. Undecaprenyl-diphosphatase (UDCPDP)
   H2O + Undecaprenyl diphosphate -> H+ + Phosphate + Undecaprenyl phosphate  (cytosol)
   Genes: WP_012962712.1

93. Undecaprenyl phosphate 4-amino-4-deoxy L-arabinose synthase (UPLA4NT)
   Undecaprenyl phosphate + Uridine 5''-diphospho-{beta}-4-deoxy-4-amino-L-arabinose -> Undecaprenyl phosphate-4-amino-4-deoxy-L-arabinose + UDP  (cytosol)
   Genes: WP_012963601.1

94. GDP-mannose phyrophosphatase (GDPMNP), EC 3.6.1.21
   GDP-D-mannose + H2O -> GMP + 2 H+ + D-Mannose 1-phosphate  (cytosol)

95. Mannose-1-phosphate guanylyltransferase (GDP) (MAN1PT2), EC 2.7.7.22
   GDP + H+ + D-Mannose 1-phosphate -> GDP-D-mannose + Phosphate  (cytosol)
   Genes: WP_012963344.1